Organism: Ignavibacteriales bacterium, genome GCA_015709675.1 (Other_Bacteria); 10 of 14 orthologous groups of one pathway present.

- GlnS, Glutamyl-tRNA synthetase (COG0008; EC 6.1.1.17): HRU80_05310 (QOJ28326.1, 559 aa), HRU80_05715 (QOJ28398.1, 485 aa)
- HemA, Glutamyl-tRNA reductase (COG0373; EC 1.2.1.70): HRU80_04275 (QOJ28132.1, 426 aa)
- HemL, Glutamate-1-semialdehyde aminotransferase (COG0001; EC 5.4.3.8): HRU80_04860 (QOJ28242.1, 429 aa)
- HemB, Delta-aminolevulinic acid dehydratase (porphobilinogen synthase) (COG0113; EC 4.2.1.24): HRU80_04265 (QOJ28130.1, 324 aa)
- HemC, Porphobilinogen deaminase (COG0181; EC 2.5.1.61): HRU80_03710 (QOJ28025.1, 318 aa)
- HemD, Uroporphyrinogen-III synthase (COG1587; EC 4.2.1.75): HRU80_00725 (QOJ27464.1, 256 aa)
- HemE, Uroporphyrinogen-III decarboxylase (COG0407; EC 4.1.1.37): HRU80_00720 (QOJ27463.1, 361 aa), HRU80_08780 (QOJ28968.1, 390 aa)
- HemN, Coproporphyrinogen III oxidase, SAM-dependent (COG0635; EC 1.3.98.3): HRU80_00715 (QOJ27462.1, 458 aa), HRU80_04610 (QOJ28195.1, 375 aa)
- HemY, Protoporphyrinogen IX oxidase (COG1232; EC 1.3.3.4): HRU80_04270 (QOJ28131.1, 459 aa)
- HemH, Protoheme ferro-lyase (ferrochelatase) (COG0276; EC 4.99.1.1): HRU80_00640 (QOJ27447.1, 339 aa)
Not found in this genome: HemF (COG0408), FldA (COG0716), HemJ (COG1981), CysG2 (COG1648)

Pathway or system: Heme biosynthesis.
